cholesterol biosynthesis (plants, early side-chain reductase)

Organism: Cicer arietinum ICC4958
Source: Carietinum_icc4958Cyc enzyme list, placed on PMN pathways by enzyme name (computationally predicted pathway/genome database)

Steps:
1. cycloartenol + NADPH + H+ => 24(25)-dihydrocycloartenol + NADP+ (EC 1.3.1.72; RXN-4282)
   no enzyme is linked to this step in the database
2. 24(25)-dihydrocycloartenol + 6 ferrocytochrome b5 + 3 dioxygen + 5 H+ => (3β,9β)-4α-demethyl-4α-carboxy-9,19-cyclolanost-3-ol + 6 ferricytochrome b5 + 4 H2O (EC 1.14.18.9; RXN-20433)
   no enzyme is linked to this step in the database
3. (3β,9β)-4α-demethyl-4α-carboxy-9,19-cyclolanost-3-ol + NAD+ => 31-norcycloartanone + NADH + CO2 (EC 1.1.1.418; RXN-20434)
   no enzyme is linked to this step in the database
4. 31-norcycloartanone + NADPH + H+ => 31-norcycloartanol + NADP+ (EC 1.1.1.270; RXN-20435)
   no enzyme is linked to this step in the database
5. 31-norcycloartanol => 4α,14α-dimethyl-cholesta-8-enol (EC 5.5.1.9; RXN-20436)
   no enzyme is linked to this step in the database
6. 4α,14α-dimethyl-cholesta-8-enol + 3 dioxygen + 3 reduced [NADPH-hemoprotein reductase] => 4α-methyl-cholesta-8,14-dienol + formate + 4 H2O + 3 oxidized [NADPH-hemoprotein reductase] + H+ (EC 1.14.14.154; RXN-20438)
   no enzyme is linked to this step in the database
7. 4α-methyl-cholesta-8,14-dienol + NADPH + H+ => 4α-methyl-cholesta-8-enol + NADP+ (EC 1.3.1.70; RXN-20439)
   no enzyme is linked to this step in the database
8. 4α-methyl-cholesta-8-enol <=> 4α-methyl-5α-cholest-7-en-3β-ol (EC 5.3.3.5; RXN-4286)
   no enzyme is linked to this step in the database
9. 4α-methyl-5α-cholest-7-en-3β-ol + 6 ferrocytochrome b5 + 3 dioxygen + 5 H+ => 4α-carboxy-5α-cholest-7-en-3β-ol + 6 ferricytochrome b5 + 4 H2O (EC 1.14.18.M9; RXN-20440)
   no enzyme is linked to this step in the database
10. 4α-carboxy-5α-cholest-7-en-3β-ol + NAD+ => lathosterone + NADH + CO2 (EC 1.1.1.418; RXN-20441)
   no enzyme is linked to this step in the database
11. lathosterone + NADPH + H+ => lathosterol + NADP+ (EC 1.1.1.270; RXN-20442)
   no enzyme is linked to this step in the database
12. lathosterol + 2 ferrocytochrome b5 + dioxygen + 2 H+ => 7-dehydrocholesterol + 2 ferricytochrome b5 + 2 H2O (EC 1.14.19.20; 1.14.21.6-RXN)
   no enzyme is linked to this step in the database
13. 7-dehydrocholesterol + NADPH + H+ => cholesterol + NADP+ (EC 1.3.1.21; RXN66-323)
   enzyme: 7-dehydrocholesterol reductase, encoded by Ca_18909, Ca_18910

Genes (2): Ca_18909, Ca_18910

Identifier: PWY18C3-1
Pathway class: Sterol Biosynthesis
Linked pathways: cycloartenol -> cycloartenol biosynthesis; cholesterol -> solasodine and soladulcidine biosynthesis
Expected taxonomic range: Viridiplantae
Expected taxonomic range: Viridiplantae
References: PMID 4207200, 10852933, 25556315, 11393511, 20935049, 11125077, 11519011, 12692338, 12226510, 23717318, 17157337, 16298403, 23788733, 22180624, 17090106, 23473422, 21902244, 26671544, 26276843, 8031136, 21147141, 26876023, 28005066, 25217510

Summary (from the reference record of this pathway):
Until recently the biosynthesis of cholesterol in plants was poorly understood and only a few enzymes involved in this pathway had been characterized [PMID 25217510]. On the other hand, this pathway has been elucidated in much more detail in animals (see for instance superpathway of cholesterol biosynthesis) [PMID 21902244]. Cholesterol has been found in plants at much lower concentrations than in animals, i.e. 1-2% of the total sterols but can accumulate to significant higher levels in Solanaceae. The more prominent sterols in plants, which have been investigated in more detail are the phytosterols (C24-alkylsterols), (see phytosterol biosynthesis (plants)). The observation that cholesterol level and steroidal glycoalkaloid biosynthesis in potato appeared to be connected confirmed previous results and laid the foundation to studies that implicated the involvement of cholesterol in the biosynthesis of steroidal glycoalkaloids [PMID 23473422]. Because of their adverse effects in human diet steroidal glycoalkaloids are considered a health threat [PMID 17090106], a fact which in view of the advantageous pharmaceutical properties of steroidal glycoalkaloids resulted in considerable efforts to elucidate the underlying pathways of cholesterol, α-tomatine in tomato (see solasodine and soladulcidine biosynthesis, α-tomatine biosynthesis) [PMID 22180624, 23788733] and α-chaconine and α-solanine in potato (see α-solanine/α-chaconine biosynthesis) [PMID 16298403, 17157337]. Furthermore, cholesterol is an important component of membranes and protective surface layers and gives rise to phytoecdysteroids [PMID 11393511, 25556315]. The finding that cholesterol is usually present in plants in only diminutive amounts but rises to significant higher levels in members of the Solaneceae family suggests that the biosynthesis of cholesterol in those species might be distinct from that of other plants. For instance, in Nicotiana benthamiana the level of cholesterol reaches up to 12% of the total sterols in this plant [PMID 26671544]. The cholesterol biosynthetic pathway is the gateway to various steroids and vitamins, e.g. vitamin D3 (see vitamin D3 biosynthesis) [PMID 23717318]. Metabolic intermediates such as cycloartenol and desmosterol are branching points that either give way to plant C-24 alkylsterols (see phytosterol biosynthesis (plants)) or cholesterol. That depends on the activity of basically two enzymes competing for those substrates, i.e. the sterol C-24 methyltransferase 1 which steers the flux of carbon towards C-24 alkylsterols and in doing so lowers cholesterol biosynthesis [PMID 10852933, 12226510, 12692338] and the sterol side chain reductase (SSR2) which has been shown to form respective precursor and cholesterol by reducing the side chain of cycloartenol and desmosterol [PMID 25217510]. Using the human 24-dehydrocholesterol reductase (DHCR24) [PMID 11519011] as probe and performing an blast against the potato unigene database [PMID 11125077] and the tomato database [PMID 20935049] resulted in the identification of cDNA's (SSR2s) which encoded sterol side chain reductases in potato and tomato able to carry out the reduction of cycloartenol to form cycloartanol and desmosterol to yield cholesterol, respectively [PMID 25217510]. The SSR2 cDNA of tomato was then used in a similar fashion to identify the entire set of cholesterogenesis genes in Solanum lycopersicum and Nicotiana benthamiana, and translating this information into the reaction sequence required for the biosynthesis of cholesterol in plants [PMID 28005066, 26876023]. It was found that the catalyzing proteins of this pathway often are promiscuous and are active in related pathways such as phytosterol biosynthesis (plants) as well. This is in accordance with the evolutionary 'patchwork' hypothesis, proposing that ancestral enzymes with low substrate specificity develop narrower specificities through duplication and diversification over time, which eventually result in the genesis of new pathways with enzymes of new catalytic properties [PMID 4207200, 26276843]. This is exemplified by the C4-demethylation complex formed by sterol methyl oxidases (SMO's), 3β-hydroxysteroid dehydrogenase/C4-decarboxylase (3βHSD), and 3-oxosteroid reductase (SDR) [PMID 8031136, 21902244, 21147141]. In the cholesterol biosynthesis (plants) the tomato and Nicotiana benthamiana SMO3 and 4 encoded proteins have been found to be specific for this pathway, whereas the SMO1 and 2 encoded proteins are catalyzing reactions in the phytosterol biosynthesis (plants). Since both groups of SMO's are in a multi-enzyme complex with the promiscuous 3βHSD and SDR encoded proteins, the specificity of the SMO's determines in what pathway, cholesterol biosynthesis (plants) or phytosterol biosynthesis (plants), those enzyme complexes operate [PMID 28005066, 26876023].
